Organism: Nannochloropsis salina CCMP1776. Proteins placed by automatic annotation (unreviewed entries).

Other members. Genes: NSK_001666 (A0A4D9D8K1)

Pathway: phosphatidylethanolamine biosynthesis (phospholipid metabolism) in Nannochloropsis salina CCMP1776.
